A KEGG organism pathway
Organism: Streptomyces laurentii (Prokaryotes > Bacteria > Actinomycetota > Streptomyces)
Genes are placed on KEGG's reference pathway by orthology. The organism may not use every step.

Reaction sequence 1 (genes listed for only part of it):
1) L-Lysine => 5-Aminopentanamide. L-Lysine + Oxygen <=> 5-Aminopentanamide + CO2 + H2O (R00449, EC 1.13.12.2). Catalysed by lysine 2-monooxygenase: SLA_0954.
2) 5-Aminopentanamide => 5-Aminopentanoate. 5-Aminopentanamide + H2O <=> 5-Aminopentanoate + Ammonia (R02273, EC 3.5.1.30). Catalysed by 5-aminopentanamidase: SLA_0955.
3) 5-Aminopentanoate <=> 5-Oxopentanoate. 5-Aminopentanoate + 2-Oxoglutarate <=> 5-Oxopentanoate + L-Glutamate (R02274, EC 2.6.1.48). Catalysed by 4-aminobutyrate aminotransferase / (S)-3-amino-2-methylpropionate transaminase / 5-aminovalerate transaminase: SLA_5548.
4) 5-Oxopentanoate <=> Glutarate. 5-Oxopentanoate + NAD+ + H2O <=> Glutarate + NADH + H+ (R02401, EC 1.2.1.20). Catalysed by succinate-semialdehyde dehydrogenase / glutarate-semialdehyde dehydrogenase: SLA_0271, SLA_4647.
5) Glutarate + 2-Oxoglutarate => (S)-2-Hydroxyglutarate + Succinate. Reaction R12216. No gene is listed for this step.
6) (S)-2-Hydroxyglutarate => 2-Oxoglutarate. (S)-2-Hydroxyglutarate + Quinone <=> 2-Oxoglutarate + Hydroquinone (R12217, EC 1.1.5.13). Catalysed by (S)-2-hydroxyglutarate dehydrogenase: SLA_3956.
7) From the product of step 4: Glutarate => Glutaryl-CoA. Reaction R13035. No gene is listed for this step.
8) Glutaryl-CoA => Crotonoyl-CoA. Glutaryl-CoA + Electron-transferring flavoprotein <=> Crotonoyl-CoA + Reduced electron-transferring flavoprotein + CO2 (R02488, EC 1.3.8.6). Catalysed by glutaryl-CoA dehydrogenase: SLA_0288.
9) Crotonoyl-CoA => (S)-3-Hydroxybutanoyl-CoA. (S)-3-Hydroxybutanoyl-CoA <=> Crotonoyl-CoA + H2O (R03026, EC 4.2.1.17). Catalysed by enoyl-CoA hydratase: SLA_5349; 3-hydroxyacyl-CoA dehydrogenase / enoyl-CoA hydratase / 3-hydroxybutyryl-CoA epimerase: SLA_6363.
10) (S)-3-Hydroxybutanoyl-CoA <=> Acetoacetyl-CoA. (S)-3-Hydroxybutanoyl-CoA + NAD+ <=> Acetoacetyl-CoA + NADH + H+ (R01975, EC 1.1.1.35). Catalysed by 3-hydroxyacyl-CoA dehydrogenase / enoyl-CoA hydratase / 3-hydroxybutyryl-CoA epimerase: SLA_6363.
11) Acetoacetyl-CoA => Acetyl-CoA. 2 Acetyl-CoA <=> CoA + Acetoacetyl-CoA (R00238, EC 2.3.1.16, 2.3.1.9). Catalysed by acetyl-CoA C-acetyltransferase: SLA_0177, SLA_1564, SLA_1951, SLA_2811, SLA_5275, SLA_6362.

Further reactions:
- Enzyme N6-(dihydrolipoyl)lysine => Enzyme N6-(lipoyl)lysine. Enzyme N6-(dihydrolipoyl)lysine + NAD+ <=> Enzyme N6-(lipoyl)lysine + NADH + H+ (R07618, EC 1.8.1.4). Catalysed by dihydrolipoyl dehydrogenase: SLA_1771, SLA_3757.
- 4-Trimethylammoniobutanal => 4-Trimethylammoniobutanoate. 4-Trimethylammoniobutanal + NAD+ + H2O <=> 4-Trimethylammoniobutanoate + NADH + H+ (R03283, EC 1.2.1.3). Catalysed by aldehyde dehydrogenase (NAD+): SLA_1248, SLA_1943, SLA_3342, SLA_4772, SLA_7471.

Name of this pathway: Lysine degradation - Streptomyces laurentii
KEGG pathway slau00310
Class: Metabolism > Amino acid metabolism
